Drug metabolism in Bacteroides plebeius M12 DSM 17135 (part 1 of 2)
Subsystem of AGORA2 Bacteroides plebeius M12 DSM 17135, a genome-scale metabolic model of Bacteroides plebeius M12 DSM 17135, version 2.01. It holds 350 reactions and 8 genes.

- 1-hydroxy S-ibuprofen-glucuronide + H2O → 1-hydroxy S-ibuprofen + D-glucuronate + H+ in the cytosol. 1-hydroxy S-ibuprofen beta-glucuronidase, encoded by 484018.6.1214_56.peg or 484018.6.1350_56.peg or 484018.6.3290_56.peg.
- 1-hydroxy S-ibuprofen-glucuronide + H2O → 1-hydroxy S-ibuprofen + D-glucuronate + H+ in the periplasm. 1-hydroxy S-ibuprofen beta-glucuronidase  extracellular, periplasmatic, no gene assigned.
- 1-OH-midazolam-glucuronide + H2O → 1-OH-midazolam + D-glucuronate in the cytosol. 1-OH-midazolam-glucuronide beta-glucuronidase, encoded by 484018.6.1214_56.peg or 484018.6.1350_56.peg or 484018.6.3290_56.peg.
- 1-OH-midazolam-glucuronide + H2O → 1-OH-midazolam + D-glucuronate in the periplasm. 1-OH-midazolam-glucuronide beta-glucuronidase  extracellular, periplasmatic, no gene assigned.
- 2-hydroxy-atorvastatin-acyl-glucuronide + H2O → 2-hydroxy-atorvastatin-acid / ortho-hydroxy-atorvastatin acid + D-glucuronate + H+ in the cytosol. 2-hydroxy-atorvastatin-acyl-glucuronide beta-glucuronidase, encoded by 484018.6.1214_56.peg or 484018.6.1350_56.peg or 484018.6.3290_56.peg.
- 2-hydroxy-atorvastatin-acyl-glucuronide + H2O → 2-hydroxy-atorvastatin-acid / ortho-hydroxy-atorvastatin acid + D-glucuronate + H+ in the periplasm. 2-hydroxy-atorvastatin-acyl-glucuronide beta-glucuronidase  extracellular, periplasmatic, no gene assigned.
- 2-hydroxy-atorvastatin-lactone-glucuronide + H2O → 2-hydroxy-atorvastatin-lactone / ortho-hydroxy-atorvastatin lactone + D-glucuronate in the cytosol. 2-hydroxy-atorvastatin-lactone-glucuronide beta-glucuronidase, encoded by 484018.6.1214_56.peg or 484018.6.1350_56.peg or 484018.6.3290_56.peg.
- 2-hydroxy-atorvastatin-lactone-glucuronide + H2O → 2-hydroxy-atorvastatin-lactone / ortho-hydroxy-atorvastatin lactone + D-glucuronate in the periplasm. 2-hydroxy-atorvastatin-lactone-glucuronide beta-glucuronidase  extracellular, periplasmatic, no gene assigned.
- 2-hydroxy S-ibuprofen-glucuronide + H2O → 2-hydroxy-S-ibuprofen + D-glucuronate + H+ in the cytosol. 2-hydroxy-S-ibuprofen beta-glucuronidase, encoded by 484018.6.1214_56.peg or 484018.6.1350_56.peg or 484018.6.3290_56.peg.
- 2-hydroxy S-ibuprofen-glucuronide + H2O → 2-hydroxy-S-ibuprofen + D-glucuronate + H+ in the periplasm. 2-hydroxy-S-ibuprofen beta-glucuronidase  extracellular, periplasmatic, no gene assigned.
- 2-Hydroxy Carbamazepine Glucuronide + H2O → 2-Hydroxycarbamazepine + D-glucuronate in the cytosol. 2-Hydroxy Carbamazepine Glucuronide beta-glucuronidase, encoded by 484018.6.1214_56.peg or 484018.6.1350_56.peg or 484018.6.3290_56.peg.
- 2-Hydroxy Carbamazepine Glucuronide + H2O → 2-Hydroxycarbamazepine + D-glucuronate in the periplasm. 2-Hydroxy Carbamazepine Glucuronide beta-glucuronidase  extracellular, periplasmatic, no gene assigned.
- 2-Hydroxymetronidazole Glucuronide + H2O → 2-Hydroxymetronidazole + D-glucuronate in the cytosol. 2-Hydroxymetronidazole Glucuronide beta-glucuronidase, encoded by 484018.6.1214_56.peg or 484018.6.1350_56.peg or 484018.6.3290_56.peg.
- 2-Hydroxymetronidazole Glucuronide + H2O → 2-Hydroxymetronidazole + D-glucuronate in the periplasm. 2-Hydroxymetronidazole Glucuronide beta-glucuronidase  extracellular, periplasmatic, no gene assigned.
- 3-hydroxy S-ibuprofen-glucuronide + H2O → 3-hydroxy S-ibuprofen + D-glucuronate + H+ in the cytosol. 3-hydroxy S-ibuprofen beta-glucuronidase, encoded by 484018.6.1214_56.peg or 484018.6.1350_56.peg or 484018.6.3290_56.peg.
- 3-hydroxy S-ibuprofen-glucuronide + H2O → 3-hydroxy S-ibuprofen + D-glucuronate + H+ in the periplasm. 3-hydroxy S-ibuprofen beta-glucuronidase  extracellular, periplasmatic, no gene assigned.
- 3-Hydroxy Carbamazepine Glucuronide + H2O → 3-Hydroxycarbamazepine + D-glucuronate in the cytosol. 3-Hydroxy Carbamazepine Glucuronide beta-glucuronidase, encoded by 484018.6.1214_56.peg or 484018.6.1350_56.peg or 484018.6.3290_56.peg.
- 3-Hydroxy Carbamazepine Glucuronide + H2O → 3-Hydroxycarbamazepine + D-glucuronate in the periplasm. 3-Hydroxy Carbamazepine Glucuronide beta-glucuronidase  extracellular, periplasmatic, no gene assigned.
- 3-Hydroxydesloratadine Glucuronide + H2O → 3-Hydroxydesloratadine + D-glucuronate in the cytosol. 3-Hydroxydesloratadine Glucuronide beta-glucuronidase, encoded by 484018.6.1214_56.peg or 484018.6.1350_56.peg or 484018.6.3290_56.peg.
- 3-Hydroxydesloratadine Glucuronide + H2O → 3-Hydroxydesloratadine + D-glucuronate in the periplasm. 3-Hydroxydesloratadine Glucuronide beta-glucuronidase  extracellular, periplasmatic, no gene assigned.
- 3-Hydroxy N-Desethylamiodarone Glucuronide (3-Hydroxy_MDEA_Glc) (M15) + H2O → 3-Hydroxy N-Desethylamiodarone (3-Hydroxy_MDEA) (M8) + D-glucuronate in the cytosol. 3-Hydroxy N-Desethylamiodarone Glucuronide (3-Hydroxy_MDEA_Glc) (M15) beta-glucuronidase, encoded by 484018.6.1214_56.peg or 484018.6.1350_56.peg or 484018.6.3290_56.peg.
- 3-Hydroxy N-Desethylamiodarone Glucuronide (3-Hydroxy_MDEA_Glc) (M15) + H2O → 3-Hydroxy N-Desethylamiodarone (3-Hydroxy_MDEA) (M8) + D-glucuronate in the periplasm. 3-Hydroxy N-Desethylamiodarone Glucuronide (3-Hydroxy_MDEA_Glc) (M15) beta-glucuronidase  extracellular, periplasmatic, no gene assigned.
- 3-Hydroxymorphinan O-Glucuronide + H2O → 3-Hydroxymorphinan + D-glucuronate in the cytosol. 3-Hydroxymorphinan O-Glucuronide beta-glucuronidase, encoded by 484018.6.1214_56.peg or 484018.6.1350_56.peg or 484018.6.3290_56.peg.
- 3-Hydroxymorphinan O-Glucuronide + H2O → 3-Hydroxymorphinan + D-glucuronate in the periplasm. 3-Hydroxymorphinan O-Glucuronide beta-glucuronidase  extracellular, periplasmatic, no gene assigned.
- 4-Dehydroxytempol 1-O-Glucuronide + H2O → 4-Dehydroxytempol + D-glucuronate + H+ in the cytosol. 4-Dehydroxytempol 1-O-Glucuronide beta-glucuronidase, encoded by 484018.6.1214_56.peg or 484018.6.1350_56.peg or 484018.6.3290_56.peg.
- 4-Dehydroxytempol 1-O-Glucuronide + H2O → 4-Dehydroxytempol + D-glucuronate + H+ in the periplasm. 4-Dehydroxytempol 1-O-Glucuronide beta-glucuronidase  extracellular, periplasmatic, no gene assigned.
- 4-OH-midazolam-glucuronide + H2O → 4-OH-midazolam + D-glucuronate in the cytosol. 4-OH-midazolam-glucuronide beta-glucuronidase, encoded by 484018.6.1214_56.peg or 484018.6.1350_56.peg or 484018.6.3290_56.peg.
- 4-OH-midazolam-glucuronide + H2O → 4-OH-midazolam + D-glucuronate in the periplasm. 4-OH-midazolam-glucuronide beta-glucuronidase  extracellular, periplasmatic, no gene assigned.
- 4-Hydroxydiclofenac Glucuronide + H2O → 4-Hydroxydiclofenac + D-glucuronate + H+ in the cytosol. 4-Hydroxydiclofenac Glucuronide beta-glucuronidase, encoded by 484018.6.1214_56.peg or 484018.6.1350_56.peg or 484018.6.3290_56.peg.
- 4-Hydroxydiclofenac Glucuronide + H2O → 4-Hydroxydiclofenac + D-glucuronate + H+ in the periplasm. 4-Hydroxydiclofenac Glucuronide beta-glucuronidase  extracellular, periplasmatic, no gene assigned.
- 4-Hydroxybenzyl Ketoprofen Glucuronide + H2O → 4-Hydroxybenzyl Ketoprofen + D-glucuronate + H+ in the cytosol. 4-Hydroxybenzyl Ketoprofen Glucuronide beta-glucuronidase, encoded by 484018.6.1214_56.peg or 484018.6.1350_56.peg or 484018.6.3290_56.peg.
- 4-Hydroxybenzyl Ketoprofen Glucuronide + H2O → 4-Hydroxybenzyl Ketoprofen + D-glucuronate + H+ in the periplasm. 4-Hydroxybenzyl Ketoprofen Glucuronide beta-glucuronidase  extracellular, periplasmatic, no gene assigned.
- 4-Hydroxy Levamisole Glucuronide + H2O → 4-Hydroxy Levamisole (M1) + D-glucuronate in the cytosol. 4-Hydroxy Levamisole Glucuronide beta-glucuronidase, encoded by 484018.6.1214_56.peg or 484018.6.1350_56.peg or 484018.6.3290_56.peg.
- 4-Hydroxy Levamisole Glucuronide + H2O → 4-Hydroxy Levamisole (M1) + D-glucuronate in the periplasm. 4-Hydroxy Levamisole Glucuronide beta-glucuronidase  extracellular, periplasmatic, no gene assigned.
- 4-Hydroxymethamphetamine Glucuronide + H2O → 4-Hydroxymethamphetamine + D-glucuronate + H+ in the cytosol. 4-Hydroxymethamphetamine Glucuronide beta-glucuronidase, encoded by 484018.6.1214_56.peg or 484018.6.1350_56.peg or 484018.6.3290_56.peg.
- 4-Hydroxymethamphetamine Glucuronide + H2O → 4-Hydroxymethamphetamine + D-glucuronate + H+ in the periplasm. 4-Hydroxymethamphetamine Glucuronide beta-glucuronidase  extracellular, periplasmatic, no gene assigned.
- 4-Hydroxypropranolol Glucuronide + H2O → 4-Hydroxypropanolol + D-glucuronate in the cytosol. 4-Hydroxypropranolol Glucuronide beta-glucuronidase, encoded by 484018.6.1214_56.peg or 484018.6.1350_56.peg or 484018.6.3290_56.peg.
- 4-Hydroxypropranolol Glucuronide + H2O → 4-Hydroxypropanolol + D-glucuronate in the periplasm. 4-Hydroxypropranolol Glucuronide beta-glucuronidase  extracellular, periplasmatic, no gene assigned.
- 4-Hydroxy Triazolam Glucuronide + H2O → 4-Hydroxytriazolam + D-glucuronate in the cytosol. 4-Hydroxy Triazolam Glucuronide beta-glucuronidase, encoded by 484018.6.1214_56.peg or 484018.6.1350_56.peg or 484018.6.3290_56.peg.
- 4-Hydroxy Triazolam Glucuronide + H2O → 4-Hydroxytriazolam + D-glucuronate in the periplasm. 4-Hydroxy Triazolam Glucuronide beta-glucuronidase  extracellular, periplasmatic, no gene assigned.
- 4-Hydroxyvoriconazole Glucuronide + H2O → 4-Hydroxyvoriconazole + D-glucuronate + H+ in the cytosol. 4-Hydroxyvoriconazole Glucuronide beta-glucuronidase, encoded by 484018.6.1214_56.peg or 484018.6.1350_56.peg or 484018.6.3290_56.peg.
- 4-Hydroxyvoriconazole Glucuronide + H2O → 4-Hydroxyvoriconazole + D-glucuronate + H+ in the periplasm. 4-Hydroxyvoriconazole Glucuronide beta-glucuronidase  extracellular, periplasmatic, no gene assigned.
- 5-hydroxy-fluvastatin-glucuronide + H2O → 5-hydroxy-fluvastatin + D-glucuronate in the cytosol. 5-hydroxy-fluvastatin-glucuronide beta-glucuronidase, encoded by 484018.6.1214_56.peg or 484018.6.1350_56.peg or 484018.6.3290_56.peg.
- 5-hydroxy-fluvastatin-glucuronide + H2O → 5-hydroxy-fluvastatin + D-glucuronate in the periplasm. 5-hydroxy-fluvastatin-glucuronide beta-glucuronidase  extracellular, periplasmatic, no gene assigned.
- 5-Hydroxy-Sulfapyridine-O-Glucuronide + H2O → 5-Hydroxy-Sulfapyridine + D-glucuronate + H+ in the cytosol. 5-Hydroxy-Sulfapyridine-O-Glucuronide beta-glucuronidase, encoded by 484018.6.1214_56.peg or 484018.6.1350_56.peg or 484018.6.3290_56.peg.
- 5-Hydroxy-Sulfapyridine-O-Glucuronide + H2O → 5-Hydroxy-Sulfapyridine + D-glucuronate + H+ in the periplasm. 5-Hydroxy-Sulfapyridine-O-Glucuronide beta-glucuronidase  extracellular, periplasmatic, no gene assigned.
- 6-beta-OH-gliclazide-glucuronide + H2O → 6-beta-OH-gliclazide + D-glucuronate in the cytosol. 6-beta-OH-gliclazide-glucuronide beta-glucuronidase, encoded by 484018.6.1214_56.peg or 484018.6.1350_56.peg or 484018.6.3290_56.peg.
- 6-beta-OH-gliclazide-glucuronide + H2O → 6-beta-OH-gliclazide + D-glucuronate in the periplasm. 6-beta-OH-gliclazide-glucuronide beta-glucuronidase  extracellular, periplasmatic, no gene assigned.
- 6-hydroxy-fluvastatin-glucuronide + H2O → 6-hydroxy-fluvastatin + D-glucuronate in the cytosol. 6-hydroxy-fluvastatin-glucuronide beta-glucuronidase, encoded by 484018.6.1214_56.peg or 484018.6.1350_56.peg or 484018.6.3290_56.peg.
- 6-hydroxy-fluvastatin-glucuronide + H2O → 6-hydroxy-fluvastatin + D-glucuronate in the periplasm. 6-hydroxy-fluvastatin-glucuronide beta-glucuronidase  extracellular, periplasmatic, no gene assigned.
- 7-beta-OH-gliclazide-glucuronide + H2O → 7-beta-OH-gliclazide + D-glucuronate in the cytosol. 7-beta-OH-gliclazide beta-glucuronidase, encoded by 484018.6.1214_56.peg or 484018.6.1350_56.peg or 484018.6.3290_56.peg.
- 7-beta-OH-gliclazide-glucuronide + H2O → 7-beta-OH-gliclazide + D-glucuronate in the periplasm. 7-beta-OH-gliclazide beta-glucuronidase  extracellular, periplasmatic, no gene assigned.
- 7-hydroxy-Efavirenz Glucuronide + H2O → 7-hydroxy-Efavirenz + D-glucuronate + H+ in the cytosol. 7-hydroxy-Efavirenz Glucuronide beta-glucuronidase, encoded by 484018.6.1214_56.peg or 484018.6.1350_56.peg or 484018.6.3290_56.peg.
- 7-hydroxy-Efavirenz Glucuronide + H2O → 7-hydroxy-Efavirenz + D-glucuronate + H+ in the periplasm. 7-hydroxy-Efavirenz Glucuronide beta-glucuronidase  extracellular, periplasmatic, no gene assigned.
- 8,14-Dihydroxyefavirenz Glucuronide + H2O → 8,14-Dihydroxyefavirenz + D-glucuronate + H+ in the cytosol. 8 14-Dihydroxyefavirenz Glucuronide beta-glucuronidase, encoded by 484018.6.1214_56.peg or 484018.6.1350_56.peg or 484018.6.3290_56.peg.
- 8,14-Dihydroxyefavirenz Glucuronide + H2O → 8,14-Dihydroxyefavirenz + D-glucuronate + H+ in the periplasm. 8 14-Dihydroxyefavirenz Glucuronide beta-glucuronidase  extracellular, periplasmatic, no gene assigned.
- 8-hydroxy-Efavirenz Glucuronide + H2O → 8-hydroxy-Efavirenz + D-glucuronate + H+ in the cytosol. 8-hydroxy-Efavirenz Glucuronide beta-glucuronidase, encoded by 484018.6.1214_56.peg or 484018.6.1350_56.peg or 484018.6.3290_56.peg.
- 8-hydroxy-Efavirenz Glucuronide + H2O → 8-hydroxy-Efavirenz + D-glucuronate + H+ in the periplasm. 8-hydroxy-Efavirenz Glucuronide beta-glucuronidase  extracellular, periplasmatic, no gene assigned.
- Acetaminophen glucuronide + H2O → acetaminophen/ paracetamol + D-glucuronate in the cytosol. Acetaminophen glucuronide beta-glucuronidase, encoded by 484018.6.1214_56.peg or 484018.6.1350_56.peg or 484018.6.3290_56.peg.
- Acetaminophen glucuronide + H2O → acetaminophen/ paracetamol + D-glucuronate in the periplasm. Acetaminophen glucuronide beta-glucuronidase  extracellular, periplasmatic, no gene assigned.
- Acetaminophen Glucuronide + H2O → acetaminophen/ paracetamol + D-glucuronate in the cytosol. Acetaminophen Glucuronide beta-glucuronidase, encoded by 484018.6.1214_56.peg or 484018.6.1350_56.peg or 484018.6.3290_56.peg.
- Acetaminophen Glucuronide + H2O → acetaminophen/ paracetamol + D-glucuronate in the periplasm. Acetaminophen Glucuronide beta-glucuronidase  extracellular, periplasmatic, no gene assigned.
- Acetyl 4-Aminobenzoylglycine Glucuronide + H2O → Acetyl 4-Aminobenzoylglycine + D-glucuronate in the cytosol. Acetyl 4-Aminobenzoylglycine Glucuronide beta-glucuronidase, encoded by 484018.6.1214_56.peg or 484018.6.1350_56.peg or 484018.6.3290_56.peg.
- Acetyl 4-Aminobenzoylglycine Glucuronide + H2O → Acetyl 4-Aminobenzoylglycine + D-glucuronate in the periplasm. Acetyl 4-Aminobenzoylglycine Glucuronide beta-glucuronidase  extracellular, periplasmatic, no gene assigned.
- O2 [periplasm] + R788 (Fostamatinib) [periplasm] → CO2 [periplasm] + H+ [cytosol] + phosphate [cytosol] + R406 [periplasm]. Glycerone Phosphate Phosphohydrolase (Fostamatinib), periplasmatic, no gene assigned.
- 4-Hydroxyalprazolam Glucuronide + H2O → 4-Hydroxyalprazolam + D-glucuronate in the cytosol. 4-Hydroxyalprazolam Glucuronide beta-glucuronidase, encoded by 484018.6.1214_56.peg or 484018.6.1350_56.peg or 484018.6.3290_56.peg.
- 4-Hydroxyalprazolam Glucuronide + H2O → 4-Hydroxyalprazolam + D-glucuronate in the periplasm. 4-Hydroxyalprazolam Glucuronide beta-glucuronidase  extracellular, periplasmatic, no gene assigned.
- Alpha-Hydroxyalprazolam Glucuronide + H2O → Alpha-Hydroxyalprazolam + D-glucuronate in the cytosol. Alpha-Hydroxyalprazolam Glucuronide beta-glucuronidase, encoded by 484018.6.1214_56.peg or 484018.6.1350_56.peg or 484018.6.3290_56.peg.
- Alpha-Hydroxyalprazolam Glucuronide + H2O → Alpha-Hydroxyalprazolam + D-glucuronate in the periplasm. Alpha-Hydroxyalprazolam Glucuronide beta-glucuronidase  extracellular, periplasmatic, no gene assigned.
- Desmethylalfentanil Glucuronide (AM14 Glucuronide) + H2O → Desmethylalfentanil (AM14) + D-glucuronate + H+ in the cytosol. Desmethylalfentanil Glucuronide (AM14 Glucuronide) beta-glucuronidase, encoded by 484018.6.1214_56.peg or 484018.6.1350_56.peg or 484018.6.3290_56.peg.
- Desmethylalfentanil Glucuronide (AM14 Glucuronide) + H2O → Desmethylalfentanil (AM14) + D-glucuronate + H+ in the periplasm. Desmethylalfentanil Glucuronide (AM14 Glucuronide) beta-glucuronidase  extracellular, periplasmatic, no gene assigned.
- AM1c-glucuronide (cyclosporine) + H2O → AM1c (cyclosporine) + D-glucuronate in the cytosol. AM1c-glucuronide (cyclosporine) beta-glucuronidase, encoded by 484018.6.1214_56.peg or 484018.6.1350_56.peg or 484018.6.3290_56.peg.
- AM1c-glucuronide (cyclosporine) + H2O → AM1c (cyclosporine) + D-glucuronate in the periplasm. AM1c-glucuronide (cyclosporine) beta-glucuronidase  extracellular, periplasmatic, no gene assigned.
- N-(4-Hydroxyphenyl)Propanamide Glucuronide (AM5 Glucuronide) + H2O → N-(4-Hydroxyphenyl)Propanamide (AM5) + D-glucuronate + H+ in the cytosol. N-(4-Hydroxyphenyl)Propanamide Glucuronide (AM5 Glucuronide) beta-glucuronidase, encoded by 484018.6.1214_56.peg or 484018.6.1350_56.peg or 484018.6.3290_56.peg.
- N-(4-Hydroxyphenyl)Propanamide Glucuronide (AM5 Glucuronide) + H2O → N-(4-Hydroxyphenyl)Propanamide (AM5) + D-glucuronate + H+ in the periplasm. N-(4-Hydroxyphenyl)Propanamide Glucuronide (AM5 Glucuronide) beta-glucuronidase  extracellular, periplasmatic, no gene assigned.
- Desmethylnoralfentanil Glucuronide (AM6 Glucuronide) + H2O → Desmethylnoralfentanil (AM6) + D-glucuronate + H+ in the cytosol. Desmethylnoralfentanil Glucuronide (AM6 Glucuronide) beta-glucuronidase, encoded by 484018.6.1214_56.peg or 484018.6.1350_56.peg or 484018.6.3290_56.peg.
- Desmethylnoralfentanil Glucuronide (AM6 Glucuronide) + H2O → Desmethylnoralfentanil (AM6) + D-glucuronate + H+ in the periplasm. Desmethylnoralfentanil Glucuronide (AM6 Glucuronide) beta-glucuronidase  extracellular, periplasmatic, no gene assigned.
- Carboxylamiodarone Glucuronide (M19) + H2O → Carboxylamiodarone (M12) + D-glucuronate + H+ in the cytosol. Carboxylamiodarone Glucuronide (M19) beta-glucuronidase, encoded by 484018.6.1214_56.peg or 484018.6.1350_56.peg or 484018.6.3290_56.peg.
- Carboxylamiodarone Glucuronide (M19) + H2O → Carboxylamiodarone (M12) + D-glucuronate + H+ in the periplasm. Carboxylamiodarone Glucuronide (M19) beta-glucuronidase  extracellular, periplasmatic, no gene assigned.
- Amiodarone Glucuronide (M16) + H2O → Amiodarone + D-glucuronate + H+ in the cytosol. Amiodarone Glucuronide (M16) beta-glucuronidase, encoded by 484018.6.1214_56.peg or 484018.6.1350_56.peg or 484018.6.3290_56.peg.
- Amiodarone Glucuronide (M16) + H2O → Amiodarone + D-glucuronate + H+ in the periplasm. Amiodarone Glucuronide (M16) beta-glucuronidase  extracellular, periplasmatic, no gene assigned.
- Amantadine M6 Glucuronide + H2O → Oxidation Product Of M3 M6 + D-glucuronate in the cytosol. Amantadine M6 Glucuronide beta-glucuronidase, encoded by 484018.6.1214_56.peg or 484018.6.1350_56.peg or 484018.6.3290_56.peg.
- Amantadine M6 Glucuronide + H2O → Oxidation Product Of M3 M6 + D-glucuronate in the periplasm. Amantadine M6 Glucuronide beta-glucuronidase  extracellular, periplasmatic, no gene assigned.
- 4-Aminobenzoylglycine Glucuronide + H2O → 4-Aminobenzoylglycine + D-glucuronate in the cytosol. 4-Aminobenzoylglycine Glucuronide beta-glucuronidase, encoded by 484018.6.1214_56.peg or 484018.6.1350_56.peg or 484018.6.3290_56.peg.
- 4-Aminobenzoylglycine Glucuronide + H2O → 4-Aminobenzoylglycine + D-glucuronate in the periplasm. 4-Aminobenzoylglycine Glucuronide beta-glucuronidase  extracellular, periplasmatic, no gene assigned.
- atorvastatin-acyl-glucuronide / G2 → atorvastatin-lactone + D-glucuronate in the cytosol. atorvastatin-acyl-glucuronide / G2 beta-glucuronidase, encoded by 484018.6.1214_56.peg or 484018.6.1350_56.peg or 484018.6.3290_56.peg.
- atorvastatin-acyl-glucuronide / G2 → atorvastatin-lactone + D-glucuronate in the periplasm. atorvastatin-acyl-glucuronide / G2 beta-glucuronidase  extracellular, periplasmatic, no gene assigned.
- atorvastatin-ether-glucuronide -G1 + 2 H2O → atorvastatin-acid + 2 D-glucuronate in the cytosol. atorvastatin-ether-glucuronide -G1 beta-glucuronidase, encoded by 484018.6.1214_56.peg or 484018.6.1350_56.peg or 484018.6.3290_56.peg.
- atorvastatin-ether-glucuronide -G1 + 2 H2O → atorvastatin-acid + 2 D-glucuronate in the periplasm. atorvastatin-ether-glucuronide -G1 beta-glucuronidase  extracellular, periplasmatic, no gene assigned.
- atorvastatin-lactone-ether-glucuronide / G3 + H2O → atorvastatin-lactone + D-glucuronate in the cytosol. atorvastatin-lactone-ether-glucuronide / G3 beta-glucuronidase, encoded by 484018.6.1214_56.peg or 484018.6.1350_56.peg or 484018.6.3290_56.peg.
- atorvastatin-lactone-ether-glucuronide / G3 + H2O → atorvastatin-lactone + D-glucuronate in the periplasm. atorvastatin-lactone-ether-glucuronide / G3 beta-glucuronidase  extracellular, periplasmatic, no gene assigned.
- Bis-(P-Hydroxy-Phenyl)-Pyridyl-2-Methane Glucuronide + H2O → (Bis-(P-Hydroxyphenyl)-Pyridyl-2-Methane + D-glucuronate + H+ in the cytosol. Bis-(P-Hydroxy-Phenyl)-Pyridyl-2-Methane Glucuronide beta-glucuronidase, encoded by 484018.6.1214_56.peg or 484018.6.1350_56.peg or 484018.6.3290_56.peg.
- Bis-(P-Hydroxy-Phenyl)-Pyridyl-2-Methane Glucuronide + H2O → (Bis-(P-Hydroxyphenyl)-Pyridyl-2-Methane + D-glucuronate + H+ in the periplasm. Bis-(P-Hydroxy-Phenyl)-Pyridyl-2-Methane Glucuronide beta-glucuronidase  extracellular, periplasmatic, no gene assigned.
- BILR M10 + H2O → BILR 355 + D-glucuronate + H+ in the cytosol. BILR M10 beta-glucuronidase, encoded by 484018.6.1214_56.peg or 484018.6.1350_56.peg or 484018.6.3290_56.peg.
- BILR M10 + H2O → BILR 355 + D-glucuronate + H+ in the periplasm. BILR M10 beta-glucuronidase  extracellular, periplasmatic, no gene assigned.
- BILR M12 + H2O → BILR M7 + D-glucuronate + H+ in the cytosol. BILR M12 beta-glucuronidase, encoded by 484018.6.1214_56.peg or 484018.6.1350_56.peg or 484018.6.3290_56.peg.
- BILR M12 + H2O → BILR M7 + D-glucuronate + H+ in the periplasm. BILR M12 beta-glucuronidase  extracellular, periplasmatic, no gene assigned.
- BILR M15 + H2O → BILR M14 + D-glucuronate + H+ in the cytosol. BILR M15 beta-glucuronidase, encoded by 484018.6.1214_56.peg or 484018.6.1350_56.peg or 484018.6.3290_56.peg.
- BILR M15 + H2O → BILR M14 + D-glucuronate + H+ in the periplasm. BILR M15 beta-glucuronidase  extracellular, periplasmatic, no gene assigned.
- BILR M16 + H2O → BILR 355 + D-glucuronate + H+ in the cytosol. BILR M16 beta-glucuronidase, encoded by 484018.6.1214_56.peg or 484018.6.1350_56.peg or 484018.6.3290_56.peg.
- BILR M16 + H2O → BILR 355 + D-glucuronate + H+ in the periplasm. BILR M16 beta-glucuronidase  extracellular, periplasmatic, no gene assigned.
- Bosentan Glucuronide + H2O → Bosentan + D-glucuronate + H+ in the cytosol. Bosentan Glucuronide beta-glucuronidase, encoded by 484018.6.1214_56.peg or 484018.6.1350_56.peg or 484018.6.3290_56.peg.
- Bosentan Glucuronide + H2O → Bosentan + D-glucuronate + H+ in the periplasm. Bosentan Glucuronide beta-glucuronidase  extracellular, periplasmatic, no gene assigned.
- Benzoic Acid Glucuronide + H2O → benzoate + D-glucuronate + H+ in the cytosol. Benzoic Acid Glucuronide beta-glucuronidase, encoded by 484018.6.1214_56.peg or 484018.6.1350_56.peg or 484018.6.3290_56.peg.
- Benzoic Acid Glucuronide + H2O → benzoate + D-glucuronate + H+ in the periplasm. Benzoic acid glucuronide beta-glucuronidase  extracellular, periplasmatic, no gene assigned.
- S-carboxy ibuprofen glucuronide + H2O → S-carboxy ibuprofen + D-glucuronate + H+ in the cytosol. S-carboxy ibuprofen beta-glucuronidase, encoded by 484018.6.1214_56.peg or 484018.6.1350_56.peg or 484018.6.3290_56.peg.
- S-carboxy ibuprofen glucuronide + H2O → S-carboxy ibuprofen + D-glucuronate + H+ in the periplasm. S-carboxy ibuprofen beta-glucuronidase  extracellular, periplasmatic, no gene assigned.
- Carbamazepine Glucuronide + H2O → Carbamazepine + D-glucuronate in the cytosol. Carbamazepine Glucuronide beta-glucuronidase, encoded by 484018.6.1214_56.peg or 484018.6.1350_56.peg or 484018.6.3290_56.peg.
- Carbamazepine Glucuronide + H2O → Carbamazepine + D-glucuronate in the periplasm. Carbamazepine Glucuronide beta-glucuronidase  extracellular, periplasmatic, no gene assigned.
- CD6168 Glucuronide + H2O → CD6168 + D-glucuronate + 2 H+ in the cytosol. CD6168 Glucuronide beta-glucuronidase, encoded by 484018.6.1214_56.peg or 484018.6.1350_56.peg or 484018.6.3290_56.peg.
- CD6168 Glucuronide + H2O → CD6168 + D-glucuronate + 2 H+ in the periplasm. CD6168 Glucuronide beta-glucuronidase  extracellular, periplasmatic, no gene assigned.
- Chloramphenicol 3-Glucuronide + H2O → Chloramphenicol + D-glucuronate in the cytosol. Chloramphenicol 3-Glucuronide beta-glucuronidase, encoded by 484018.6.1214_56.peg or 484018.6.1350_56.peg or 484018.6.3290_56.peg.
- Chloramphenicol + H+ + NADPH ⇌ H2O + NADP+ + Nitrosochloramphenicol in the cytosol. Chloramphenicol Microbiota nitroreduction, encoded by 484018.6.1507.peg or 484018.6.2455.peg or 484018.6.2825.peg.
- Chloramphenicol 3-Glucuronide + H2O → Chloramphenicol + D-glucuronate in the periplasm. Chloramphenicol 3-Glucuronide beta-glucuronidase  extracellular, periplasmatic, no gene assigned.
- Carboxycelecoxib Glucuronide + H2O → Carboxycelecoxib + D-glucuronate + H+ in the cytosol. Carboxycelecoxib Glucuronide beta-glucuronidase, encoded by 484018.6.1214_56.peg or 484018.6.1350_56.peg or 484018.6.3290_56.peg.
- Carboxycelecoxib Glucuronide + H2O → Carboxycelecoxib + D-glucuronate + H+ in the periplasm. Carboxycelecoxib Glucuronide beta-glucuronidase  extracellular, periplasmatic, no gene assigned.
- Celecoxib Glucuronide + H2O → Celecoxib + D-glucuronate in the cytosol. Celecoxib Glucuronide beta-glucuronidase, encoded by 484018.6.1214_56.peg or 484018.6.1350_56.peg or 484018.6.3290_56.peg.
- Celecoxib Glucuronide + H2O → Celecoxib + D-glucuronate in the periplasm. Celecoxib Glucuronide beta-glucuronidase  extracellular, periplasmatic, no gene assigned.
- Clopidogrel Acyl-Beta-D-Glucuronide + H2O → Clopidogrel Carboxylic Acid + D-glucuronate in the cytosol. Clopidogrel Acyl-Beta-D-Glucuronide beta-glucuronidase, encoded by 484018.6.1214_56.peg or 484018.6.1350_56.peg or 484018.6.3290_56.peg.
- Clopidogrel Acyl-Beta-D-Glucuronide + H2O → Clopidogrel Carboxylic Acid + D-glucuronate in the periplasm. Clopidogrel Acyl-Beta-D-Glucuronide beta-glucuronidase  extracellular, periplasmatic, no gene assigned.
- cerivastatin-M1-glucuronide + H2O → cerivastatin-M1 + D-glucuronate in the cytosol. cerivastatin-M1-glucuronide beta-glucuronidase, encoded by 484018.6.1214_56.peg or 484018.6.1350_56.peg or 484018.6.3290_56.peg.
- cerivastatin-M1-glucuronide + H2O → cerivastatin-M1 + D-glucuronate in the periplasm. cerivastatin-M1-glucuronide beta-glucuronidase  extracellular, periplasmatic, no gene assigned.
- cerivastatin-M23-glucuronide + H2O → cerivastatin-M23 + D-glucuronate in the cytosol. cerivastatin-M23-glucuronide beta-glucuronidase, encoded by 484018.6.1214_56.peg or 484018.6.1350_56.peg or 484018.6.3290_56.peg.
- cerivastatin-M23-glucuronide + H2O → cerivastatin-M23 + D-glucuronate in the periplasm. cerivastatin-M23-glucuronide beta-glucuronidase  extracellular, periplasmatic, no gene assigned.
- Clonazepam + 3 H+ + 3 NADPH ⇌ 7-Aminoclonazepam + 2 H2O + 3 NADP+ in the cytosol. Clonazepam Microbiota nitroreduction, encoded by 484018.6.1507.peg or 484018.6.2455.peg or 484018.6.2825.peg.
- Deaminated Amiodarone Glucuronide (M14) + H2O → Deaminated Amiodarone (M5) + D-glucuronate in the cytosol. Deaminated Amiodarone Glucuronide (M14) beta-glucuronidase, encoded by 484018.6.1214_56.peg or 484018.6.1350_56.peg or 484018.6.3290_56.peg.
- Deaminated Amiodarone Glucuronide (M14) + H2O → Deaminated Amiodarone (M5) + D-glucuronate in the periplasm. Deaminated Amiodarone Glucuronide (M14) beta-glucuronidase  extracellular, periplasmatic, no gene assigned.
- Diclofenac Acyl Glucuronide + H2O → Diclofenac + D-glucuronate + H+ in the cytosol. Diclofenac Acyl Glucuronide beta-glucuronidase, encoded by 484018.6.1214_56.peg or 484018.6.1350_56.peg or 484018.6.3290_56.peg.
- Diclofenac Acyl Glucuronide + H2O → Diclofenac + D-glucuronate + H+ in the periplasm. Diclofenac Acyl Glucuronide beta-glucuronidase  extracellular, periplasmatic, no gene assigned.
- Di-N-Desethylamiodarone Glucuronide Conjugate (DDEA_Glc) + H2O → Di-N-Desethylamiodarone (DDEA) + D-glucuronate in the cytosol. Di-N-Desethylamiodarone Glucuronide Conjugate (DDEA_Glc) beta-glucuronidase, encoded by 484018.6.1214_56.peg or 484018.6.1350_56.peg or 484018.6.3290_56.peg.
- Di-N-Desethylamiodarone Glucuronide Conjugate (DDEA_Glc) + H2O → Di-N-Desethylamiodarone (DDEA) + D-glucuronate in the periplasm. Di-N-Desethylamiodarone Glucuronide Conjugate (DDEA_Glc) beta-glucuronidase  extracellular, periplasmatic, no gene assigned.
- Desmethylastemozole Glucuronide + H2O → Desmethylastemizole + D-glucuronate in the cytosol. Desmethylastemozole Glucuronide beta-glucuronidase, encoded by 484018.6.1214_56.peg or 484018.6.1350_56.peg or 484018.6.3290_56.peg.
- Desmethylastemozole Glucuronide + H2O → Desmethylastemizole + D-glucuronate in the periplasm. Desmethylastemozole Glucuronide beta-glucuronidase  extracellular, periplasmatic, no gene assigned.
- Gemcitabine + H2O + H+ → 2,2-Difluorodeoxyuridine + Ammonium in the cytosol. Cytidine Deaminase (Gemcitabine), encoded by 484018.6.2022.peg.
- Digoxin 16-Glucuronide + H2O → Digoxin + D-glucuronate + H+ in the cytosol. Digoxin 16-Glucuronide beta-glucuronidase, encoded by 484018.6.1214_56.peg or 484018.6.1350_56.peg or 484018.6.3290_56.peg.
- Digoxin 16-Glucuronide + H2O → Digoxin + D-glucuronate + H+ in the periplasm. Digoxin 16-Glucuronide beta-glucuronidase  extracellular, periplasmatic, no gene assigned.
- Deleobuvir Glucuronide + H2O → Deleobuvir + D-glucuronate + 2 H+ in the cytosol. Deleobuvir Glucuronide beta-glucuronidase, encoded by 484018.6.1214_56.peg or 484018.6.1350_56.peg or 484018.6.3290_56.peg.
- Deleobuvir Glucuronide + H2O → Deleobuvir + D-glucuronate + 2 H+ in the periplasm. Deleobuvir Glucuronide beta-glucuronidase  extracellular, periplasmatic, no gene assigned.
- Donepezil Metabolite M11 + H2O → 6-O-Desmethyldonepezil + D-glucuronate in the cytosol. Donepezil Metabolite M11 beta-glucuronidase, encoded by 484018.6.1214_56.peg or 484018.6.1350_56.peg or 484018.6.3290_56.peg.
- Donepezil Metabolite M11 + H2O → 6-O-Desmethyldonepezil + D-glucuronate in the periplasm. Donepezil Metabolite M11 beta-glucuronidase  extracellular, periplasmatic, no gene assigned.
- Donepezil Metabolite M12 + H2O → 5-O-Desmethyl Donepezil + D-glucuronate in the cytosol. Donepezil Metabolite M12 beta-glucuronidase, encoded by 484018.6.1214_56.peg or 484018.6.1350_56.peg or 484018.6.3290_56.peg.
- Donepezil Metabolite M12 + H2O → 5-O-Desmethyl Donepezil + D-glucuronate in the periplasm. Donepezil Metabolite M12 beta-glucuronidase  extracellular, periplasmatic, no gene assigned.
- Donepezil Metabolite M13 + H2O → Donepezil Metabolite M9 + D-glucuronate in the cytosol. Donepezil Metabolite M13 beta-glucuronidase, encoded by 484018.6.1214_56.peg or 484018.6.1350_56.peg or 484018.6.3290_56.peg.
- Donepezil Metabolite M13 + H2O → Donepezil Metabolite M9 + D-glucuronate in the periplasm. Donepezil Metabolite M13 beta-glucuronidase  extracellular, periplasmatic, no gene assigned.
- Donepezil Metabolite M14 + H2O → Donepezil Metabolite M9 + D-glucuronate in the cytosol. Donepezil Metabolite M14 beta-glucuronidase, encoded by 484018.6.1214_56.peg or 484018.6.1350_56.peg or 484018.6.3290_56.peg.
- Donepezil Metabolite M14 + H2O → Donepezil Metabolite M9 + D-glucuronate in the periplasm. Donepezil Metabolite M14 beta-glucuronidase  extracellular, periplasmatic, no gene assigned.
- Etravarine Dihydroxylated Glucuronide + H2O → Etravarine Dihydroxylated (M4, M5, M6) + D-glucuronate + H+ in the cytosol. Etravarine Dihydroxylated Glucuronide beta-glucuronidase, encoded by 484018.6.1214_56.peg or 484018.6.1350_56.peg or 484018.6.3290_56.peg.
- Etravarine Dihydroxylated Glucuronide + H2O → Etravarine Dihydroxylated (M4, M5, M6) + D-glucuronate + H+ in the periplasm. Etravarine Dihydroxylated Glucuronide beta-glucuronidase  extracellular, periplasmatic, no gene assigned.
- Dihydroxyvoriconazole Glucuronide + H2O → Dihydroxyvoriconazole + D-glucuronate + H+ in the cytosol. Dihydroxyvoriconazole Glucuronide beta-glucuronidase, encoded by 484018.6.1214_56.peg or 484018.6.1350_56.peg or 484018.6.3290_56.peg.
- Dihydroxyvoriconazole Glucuronide + H2O → Dihydroxyvoriconazole + D-glucuronate + H+ in the periplasm. Dihydroxyvoriconazole Glucuronide beta-glucuronidase  extracellular, periplasmatic, no gene assigned.
- Dextrorphan O-Glucuronide + H2O → Dextrorphan + D-glucuronate + H+ in the cytosol. Dextrorphan O-Glucuronide beta-glucuronidase, encoded by 484018.6.1214_56.peg or 484018.6.1350_56.peg or 484018.6.3290_56.peg.
- Dextrorphan O-Glucuronide + H2O → Dextrorphan + D-glucuronate + H+ in the periplasm. Dextrorphan O-Glucuronide beta-glucuronidase  extracellular, periplasmatic, no gene assigned.
- Efavirenz Glucuronide + H2O → Efavirenz + D-glucuronate + H+ in the cytosol. Efavirenz Glucuronide beta-glucuronidase, encoded by 484018.6.1214_56.peg or 484018.6.1350_56.peg or 484018.6.3290_56.peg.
- Efavirenz Glucuronide + H2O → Efavirenz + D-glucuronate + H+ in the periplasm. Efavirenz Glucuronide beta-glucuronidase  extracellular, periplasmatic, no gene assigned.
- Eltrombopag Glucuronide (M2) + H2O → Eltrombopag + D-glucuronate + H+ in the cytosol. Eltrombopag Glucuronide (M2) beta-glucuronidase, encoded by 484018.6.1214_56.peg or 484018.6.1350_56.peg or 484018.6.3290_56.peg.
- Eltrombopag Glucuronide (M2) + H2O → Eltrombopag + D-glucuronate + H+ in the periplasm. Eltrombopag Glucuronide (M2) beta-glucuronidase  extracellular, periplasmatic, no gene assigned.
- Eltrombopag M4 (Glucuronide Conjugate) + H2O → D-glucuronate + H+ + Sb_Y (Intermediate Of M4) in the cytosol. Eltrombopag M4 (Glucuronide Conjugate) beta-glucuronidase, encoded by 484018.6.1214_56.peg or 484018.6.1350_56.peg or 484018.6.3290_56.peg.
- Eltrombopag M4 (Glucuronide Conjugate) + H2O → D-glucuronate + H+ + Sb_Y (Intermediate Of M4) in the periplasm. Eltrombopag M4 (Glucuronide Conjugate) beta-glucuronidase  extracellular, periplasmatic, no gene assigned.
- 17beta-estradiol 3-glucosiduronic acid + H2O → Estradiol c + D-glucuronate + H+ in the cytosol. Estradiol-17-glucuronide beta-glucuronidase, encoded by 484018.6.1214_56.peg or 484018.6.1350_56.peg or 484018.6.3290_56.peg.
- 17beta-estradiol 3-glucosiduronic acid + H2O → Estradiol c + D-glucuronate + H+ in the periplasm. Estradiol-17-glucuronide beta-glucuronidase  extracellular, periplasmatic, no gene assigned.
- 16-Glucuronide-estriol + H2O → Estriol c + D-glucuronate + H+ in the cytosol. Estriol-16-glucuronide beta-glucuronidase, encoded by 484018.6.1214_56.peg or 484018.6.1350_56.peg or 484018.6.3290_56.peg.
- 16-Glucuronide-estriol + H2O → Estriol c + D-glucuronate + H+ in the periplasm. Estriol-16-glucuronide beta-glucuronidase  extracellular, periplasmatic, no gene assigned.
- estrone 3-glucosiduronic acid + H2O → Estrone cytosol + D-glucuronate + H+ in the cytosol. Estrone-3-glucuronide beta-glucuronidase, encoded by 484018.6.1214_56.peg or 484018.6.1350_56.peg or 484018.6.3290_56.peg.
- estrone 3-glucosiduronic acid + H2O → Estrone cytosol + D-glucuronate + H+ in the periplasm. Estrone-3-glucuronide beta-glucuronidase  extracellular, periplasmatic, no gene assigned.
- Ezetimibe Glucuronide + H2O → Ezetimibe + D-glucuronate in the cytosol. Ezetimibe Glucuronide beta-glucuronidase, encoded by 484018.6.1214_56.peg or 484018.6.1350_56.peg or 484018.6.3290_56.peg.
- Ezetimibe Glucuronide + H2O → Ezetimibe + D-glucuronate in the periplasm. Ezetimibe Glucuronide beta-glucuronidase  extracellular, periplasmatic, no gene assigned.
- fluvstatin-glucuronide + H2O → fluvastatin + D-glucuronate in the cytosol. fluvstatin-glucuronide beta-glucuronidase, encoded by 484018.6.1214_56.peg or 484018.6.1350_56.peg or 484018.6.3290_56.peg.
- fluvstatin-glucuronide + H2O → fluvastatin + D-glucuronate in the periplasm. fluvstatin-glucuronide beta-glucuronidase  extracellular, periplasmatic, no gene assigned.
- des-isopropyl-dihydro-fluvastatin-tetranor-glucuronide + H2O → des-isopropyl-dihydro-fluvastatin-tetranor + D-glucuronate in the cytosol. des-isopropyl-dihydro-fluvastatin-tetranor-glucuronide beta-glucuronidase, encoded by 484018.6.1214_56.peg or 484018.6.1350_56.peg or 484018.6.3290_56.peg.
- des-isopropyl-dihydro-fluvastatin-tetranor-glucuronide + H2O → des-isopropyl-dihydro-fluvastatin-tetranor + D-glucuronate in the periplasm. des-isopropyl-dihydro-fluvastatin-tetranor-glucuronide beta-glucuronidase  extracellular, periplasmatic, no gene assigned.
- H2O + Lactulose → D-Fructose + D-Galactose in the periplasm. B-Galactosidase (Lactulose), Extracellular, periplasmatic, no gene assigned.
- glycocholate + H2O → Cholate + Glycine + H+ in the periplasm. Glycocholate hydrolysis by bile salt hydrolase (EC 3.5.1.24), periplasmatic, no gene assigned.
- Galantamine Glucuronide + H2O → D-glucuronate + Galantamine in the cytosol. Galantamine Glucuronide beta-glucuronidase, encoded by 484018.6.1214_56.peg or 484018.6.1350_56.peg or 484018.6.3290_56.peg.
- Galantamine Glucuronide + H2O → D-glucuronate + Galantamine in the periplasm. Galantamine Glucuronide beta-glucuronidase  extracellular, periplasmatic, no gene assigned.
- Gemfibrozil 1-O-Beta-Glucuronide + H2O → D-glucuronate + Gemfibrozil + H+ in the cytosol. Gemfibrozil 1-O-Beta-Glucuronide beta-glucuronidase, encoded by 484018.6.1214_56.peg or 484018.6.1350_56.peg or 484018.6.3290_56.peg.
- Gemfibrozil 1-O-Beta-Glucuronide + H2O → D-glucuronate + Gemfibrozil + H+ in the periplasm. Gemfibrozil 1-O-Beta-Glucuronide beta-glucuronidase  extracellular, periplasmatic, no gene assigned.
- M3 Glucuronide + H2O → D-glucuronate + Gemfibrozil M3 (Benzoic Acid Metabolite) + H+ in the cytosol. M3 Glucuronide beta-glucuronidase, encoded by 484018.6.1214_56.peg or 484018.6.1350_56.peg or 484018.6.3290_56.peg.